LPS core biosynthesis in Bacterioplanes sanyensis

Class: Bacterial outer membrane biogenesis. Proteins placed by automatic annotation (unreviewed entries).

Member: D-glycero-beta-D-manno-heptose-7-phosphate kinase (EC 2.7.1.167); D-glycero-beta-D-manno-heptose 1-phosphate adenylyltransferase (EC 2.7.7.70). Genes: hldE (CHH28_03185, A0A222FF87)
  D-glycero-beta-D-manno-heptose 7-phosphate + ATP = D-glycero-beta-D-manno-heptose 1,7-bisphosphate + ADP + H(+) [RHEA:27473]
  D-glycero-beta-D-manno-heptose 1-phosphate + ATP + H(+) = ADP-D-glycero-beta-D-manno-heptose + diphosphate [RHEA:27465]
Member: lipid IVA 3-deoxy-D-manno-octulosonic acid transferase (EC 2.4.99.12). Genes: CHH28_03190 (A0A222FFE7)
  lipid IVA (E. coli) + CMP-3-deoxy-beta-D-manno-octulosonate = alpha-Kdo-(2->6)-lipid IVA (E. coli) + CMP + H(+) [RHEA:28066]
